L-phenylalanine biosynthesis in Sphingobacterium alimentarium

Class: Amino-acid biosynthesis. Proteins placed by automatic annotation (unreviewed entries).

Sub-pathway: phenylpyruvate from prephenate
Step 1 of 1: prephenate dehydratase (EC 4.2.1.51). Genes: EDC17_10416 (A0A4V2VTZ3)
  prephenate + H(+) = 3-phenylpyruvate + CO2 + H2O [RHEA:21648]
